Organism: Archaeoglobus veneficus SNP6. Proteins placed by automatic annotation (unreviewed entries).

Member: molybdopterin molybdotransferase (EC 2.10.1.1). Genes: Arcve_0242 (F2KNQ1), Arcve_0243 (F2KNQ2)
  adenylyl-molybdopterin + molybdate = Mo-molybdopterin + AMP + H(+) [RHEA:35047]
Member: GTP 3',8-cyclase (EC 4.1.99.22). Genes: moaA (Arcve_0278, F2KP05)
  GTP + AH2 + S-adenosyl-L-methionine = (8S)-3',8-cyclo-7,8-dihydroguanosine 5'-triphosphate + 5'-deoxyadenosine + L-methionine + A + H(+) [RHEA:49576]
Member: cyclic pyranopterin monophosphate synthase (EC 4.6.1.17). Genes: moaC (Arcve_1791, F2KQY1)
  (8S)-3',8-cyclo-7,8-dihydroguanosine 5'-triphosphate = cyclic pyranopterin phosphate + diphosphate [RHEA:49580]

Pathway: molybdopterin biosynthesis (cofactor biosynthesis) in Archaeoglobus veneficus SNP6.
